Fatty acid beta-oxidation in Pluralibacter gergoviae

Class: Lipid metabolism. Proteins placed by automatic annotation (unreviewed entries).

Member: enoyl-CoA hydratase (EC 4.2.1.17); 3-hydroxyacyl-CoA dehydrogenase (EC 1.1.1.35); 3-hydroxybutyryl-CoA epimerase (EC 5.1.2.3). Genes: fadJ (ABW06_22245, A0A0J5LWZ7)
  a (3S)-3-hydroxyacyl-CoA = a (2E)-enoyl-CoA + H2O [RHEA:16105]
  a (3S)-3-hydroxyacyl-CoA + NAD(+) = a 3-oxoacyl-CoA + NADH + H(+) [RHEA:22432]
  a 4-saturated-(3S)-3-hydroxyacyl-CoA = a (3E)-enoyl-CoA + H2O [RHEA:20724]
  (3S)-3-hydroxybutanoyl-CoA = (3R)-3-hydroxybutanoyl-CoA [RHEA:21760]
Member: enoyl-CoA hydratase (EC 4.2.1.17); 3-hydroxyacyl-CoA dehydrogenase (EC 1.1.1.35); 3-hydroxybutyryl-CoA epimerase (EC 5.1.2.3); Delta(3)-Delta(2)-enoyl-CoA isomerase (EC 5.3.3.8). Genes: fadB (ABW06_20130, A0A0J5L0D6)
  a (3S)-3-hydroxyacyl-CoA = a (2E)-enoyl-CoA + H2O [RHEA:16105]
  a (3S)-3-hydroxyacyl-CoA + NAD(+) = a 3-oxoacyl-CoA + NADH + H(+) [RHEA:22432]
  a 4-saturated-(3S)-3-hydroxyacyl-CoA = a (3E)-enoyl-CoA + H2O [RHEA:20724]
  (3S)-3-hydroxybutanoyl-CoA = (3R)-3-hydroxybutanoyl-CoA [RHEA:21760]
  a (3E)-enoyl-CoA = a 4-saturated (2E)-enoyl-CoA [RHEA:45228]
  a (3Z)-enoyl-CoA = a 4-saturated (2E)-enoyl-CoA [RHEA:45900]
Member: long-chain-acyl-CoA dehydrogenase (EC 1.3.8.8); medium-chain acyl-CoA dehydrogenase (EC 1.3.8.7). Genes: fadE (ABW06_22855, A0A0F0VBW2)
  a long-chain 2,3-saturated fatty acyl-CoA + oxidized [electron-transfer flavoprotein] + H(+) = a long-chain (2E)-enoyl-CoA + reduced [electron-transfer flavoprotein] [RHEA:17721]
  a medium-chain 2,3-saturated fatty acyl-CoA + oxidized [electron-transfer flavoprotein] + H(+) = a medium-chain (2E)-enoyl-CoA + reduced [electron-transfer flavoprotein] [RHEA:14477]
Member: acetyl-CoA C-acyltransferase (EC 2.3.1.16). Genes: fadI (ABW06_22240, A0A0J5LYC0), fadA (ABW06_20125, A0A0J5PM68)
  an acyl-CoA + acetyl-CoA = a 3-oxoacyl-CoA + CoA [RHEA:21564]
